Pathway: Butanoate metabolism - Clostridium manihotivorum
KEGG pathway cmah00650
Organism: Clostridium manihotivorum (Prokaryotes > Bacteria > Clostridia > Clostridium)
Projected from a reference pathway through KEGG orthologs, so not all of it need apply to this organism.
Class: Metabolism > Carbohydrate metabolism

Reactions
Acetyl-CoA <=> Acetoacetyl-CoA. 2 Acetyl-CoA <=> CoA + Acetoacetyl-CoA (R00238, EC 2.3.1.9). Catalysed by acetyl-CoA C-acetyltransferase: C1I91_05015, C1I91_07120.
Acetoacetate => Acetone. Acetoacetate <=> Acetone + CO2 (R01366, EC 4.1.1.4). Catalysed by acetoacetate decarboxylase: C1I91_22765.
Acetoacetyl-CoA <=> Acetoacetate. Acetoacetyl-CoA + Acetate <=> Acetoacetate + Acetyl-CoA (R01359, EC 2.8.3.8). Catalysed by acetate CoA/acetoacetate CoA-transferase alpha subunit: C1I91_22755; acetate CoA/acetoacetate CoA-transferase beta subunit: C1I91_22760.
Pyruvate => Acetyl-CoA. Acetyl-CoA + Formate <=> CoA + Pyruvate (R00212, EC 2.3.1.54). Catalysed by formate C-acetyltransferase: C1I91_20850.
Pyruvate => (S)-2-Acetolactate. (S)-2-Acetolactate + CO2 <=> 2 Pyruvate (R00226, EC 2.2.1.6). Catalysed by acetolactate synthase I/II/III large subunit: ilvB (C1I91_05380); acetolactate synthase I/III small subunit: C1I91_05350.
Pyruvate => Acetyl-CoA. 2 Reduced ferredoxin + Acetyl-CoA + CO2 + 2 H+ <=> 2 Oxidized ferredoxin + Pyruvate + CoA (R01196, EC 1.2.7.1, 1.2.7.11). Catalysed by 2-oxoglutarate/2-oxoacid ferredoxin oxidoreductase subunit alpha: C1I91_07310; 2-oxoglutarate/2-oxoacid ferredoxin oxidoreductase subunit beta: C1I91_07315; pyruvate-ferredoxin/flavodoxin oxidoreductase: nifJ (C1I91_02100), nifJ (C1I91_08195).
Butanal => Butanoyl-CoA. Butanal + CoA + NAD+ <=> Butanoyl-CoA + NADH + H+ (R01172, EC 1.2.1.10). Catalysed by acetaldehyde dehydrogenase / alcohol dehydrogenase: C1I91_09540.
Butanoyl-CoA <=> Butanoylphosphate. Butanoyl-CoA + Orthophosphate <=> CoA + Butanoylphosphate (R01174, EC 2.3.1.19). Catalysed by phosphate butyryltransferase: ptb (C1I91_04015).
Butanoyl-CoA => Crotonoyl-CoA. Butanoyl-CoA + FAD <=> FADH2 + Crotonoyl-CoA (R01175, EC 1.3.8.1). Catalysed by butyryl-CoA dehydrogenase: C1I91_05410.
Crotonoyl-CoA => Butanoyl-CoA. Butanoyl-CoA + NAD+ <=> Crotonoyl-CoA + NADH + H+ (R01171, EC 1.3.1.44). Catalysed by enoyl-[acyl-carrier protein] reductase / trans-2-enoyl-CoA reductase (NAD+): C1I91_27870.
Butanoyl-CoA <=> Butanoic acid. Butanoyl-CoA + Acetate <=> Butanoic acid + Acetyl-CoA (R01179, EC 2.8.3.8). Catalysed by acetate CoA/acetoacetate CoA-transferase alpha subunit: C1I91_22755; acetate CoA/acetoacetate CoA-transferase beta subunit: C1I91_22760.
Butanoic acid <=> Butanoylphosphate. ATP + Butanoic acid <=> ADP + Butanoylphosphate (R01688, EC 2.7.2.7). Catalysed by butyrate kinase: buk (C1I91_04020), buk (C1I91_15905).
Crotonoyl-CoA <=> (S)-3-Hydroxybutanoyl-CoA. (S)-3-Hydroxybutanoyl-CoA <=> Crotonoyl-CoA + H2O (R03026, EC 4.2.1.150). Catalysed by short-chain-enoyl-CoA hydratase: C1I91_05405.
(S)-3-Hydroxybutanoyl-CoA <=> Acetoacetyl-CoA. (S)-3-Hydroxybutanoyl-CoA + NADP+ <=> Acetoacetyl-CoA + NADPH + H+ (R01976, EC 1.1.1.157). Catalysed by 3-hydroxybutyryl-CoA dehydrogenase: C1I91_05425.
